Galactose metabolism in Kitasatospora cheerisanensis KCTC 2395

Class: Carbohydrate metabolism. Proteins placed by automatic annotation (unreviewed entries).

Member: UDP-glucose--hexose-1-phosphate uridylyltransferase (EC 2.7.7.12). Genes: KCH_61700 (A0A066YV98)
  alpha-D-galactose 1-phosphate + UDP-alpha-D-glucose = alpha-D-glucose 1-phosphate + UDP-alpha-D-galactose [RHEA:13989]
Member: UDP-glucose 4-epimerase (EC 5.1.3.2). Genes: KCH_46210 (A0A066YT22), KCH_33850 (A0A066YTI2)
  UDP-alpha-D-glucose = UDP-alpha-D-galactose [RHEA:22168]
